One subsystem of EMBL GEMs Nocardioides terrae CGMCC 1 7056, a genome-scale metabolic model of Nocardioides terrae CGMCC 1 7056: 3 reactions and 6 genes.
The model file names no subsystems; reactions are grouped by the subsystem or pathway that their identifiers have in BiGG, VMH, KEGG or MetaCyc, so a group may be only a fragment of its pathway.

- Crotonoyl-CoA + H+ + Nicotinamide adenine dinucleotide - reduced → Butanoyl-CoA + Nicotinamide adenine dinucleotide in the cytosol. Acyl-CoA dehydrogenase (butanoyl-CoA) (EC 1.3.99.2), encoded by WP_091119461.1 or WP_091120675.1 or WP_091125598.1.
- H+ + Trans-Hex-2-enoyl-CoA + Nicotinamide adenine dinucleotide - reduced → Hexanoyl-CoA (n-C6:0CoA) + Nicotinamide adenine dinucleotide in the cytosol. Acyl-CoA dehydrogenase (hexanoyl-CoA) (EC 1.3.1.44), encoded by WP_091119461.1 or WP_091120675.1.
- ATP + Coenzyme A + Tetradecanoate (n-C14:0) → AMP + Diphosphate + Tetradecanoyl-CoA (n-C14:0CoA) in the cytosol. Fatty acid  CoA ligase  tetradecanoate, encoded by WP_091120361.1 or WP_091121984.1 or WP_091124955.1.

Genes: WP_091119461.1, WP_091120675.1, WP_091125598.1, WP_091120361.1, WP_091121984.1, WP_091124955.1

Subsystem: Fatty Acid Degradation